Organism: Populus trichocarpa
Source: MapMan bin assignment (PLAZA 5.0)

Genes assigned to this bin (1):
- LOC7495223 (transcription initiation factor TFIID subunit 13)

MapMan bin: RNA biosynthesis > RNA polymerase II-dependent transcription > transcription co-activation > SAGA complex > SPT recruitment module > component SPT3/TAF13
Identifier: 15.3.4.3.3.5
Parent bin: RNA biosynthesis > RNA polymerase II-dependent transcription > transcription co-activation > SAGA complex > SPT recruitment module
